One subsystem of Gut microbiome atlas model msp_0293, a genome-scale metabolic model of unclassified Bacteroides (metagenomic species pangenome msp_0293): 10 reactions.
The model file names no subsystems; reactions are grouped by the subsystem or pathway that their identifiers have in BiGG, VMH, KEGG or MetaCyc, so a group may be only a fragment of its pathway.

- FADH2 + (2E)-Hexadecenoyl-CoA → FAD + Palmitoyl-CoA in the cytosol. Palmitoyl-CoA:oxygen 2-oxidoreductase (EC 1.3.3.6, 1.3.99.3, 1.3.99.13, 1.3.99.-), no gene assigned.
- (S)-3-Hydroxybutyryl-CoA ⇌ H2O + Crotonyl-CoA in the cytosol. (S)-3-Hydroxybutanoyl-CoA hydro-lyase (EC 4.2.1.17), no gene assigned.
- Crotonyl-CoA + FADH2 → FAD + Butyryl-CoA in the cytosol. Butanoyl-CoA:oxygen 2-oxidoreductase (EC 1.3.3.6, 1.3.99.2, 1.3.99.3, 1.3.99.-), no gene assigned.
- FADH2 + (2E)-Octenoyl-CoA → FAD + Octanoyl-CoA in the cytosol. Octanoyl-CoA:oxygen 2-oxidoreductase (EC 1.3.3.6, 1.3.99.3, 1.3.99.13, 1.3.99.-), no gene assigned.
- FADH2 + (2E)-Dodecenoyl-CoA → FAD + Lauroyl-CoA in the cytosol. Lauroyl-CoA:(acceptor) 2,3-oxidoreductase (EC 1.3.3.6, 1.3.99.3, 1.3.99.13, 1.3.99.-), no gene assigned.
- FADH2 + (2E)-Tetradecenoyl-CoA → FAD + Myristoyl-CoA in the cytosol. Tetradecanoyl-CoA:(acceptor) 2,3-oxidoreductase (EC 1.3.3.6, 1.3.99.3, 1.3.99.13, 1.3.99.-), no gene assigned.
- FADH2 + (2E)-Hexenoyl-CoA → FAD + Hexanoyl-CoA in the cytosol. Hexanoyl-CoA:(acceptor) 2,3-oxidoreductase (EC 1.3.3.6, 1.3.99.2, 1.3.99.3, 1.3.99.13, 1.3.99.-), no gene assigned.
- FADH2 + (2E)-Decenoyl-CoA → FAD + Decanoyl-CoA in the cytosol. Decanoyl-CoA:(acceptor) 2,3-oxidoreductase (EC 1.3.3.6, 1.3.99.3, 1.3.99.13, 1.3.99.-), no gene assigned.
- NADH + H+ + RCHO → NAD + 1-Alcohol in the cytosol. primary_alcohol:NAD+ oxidoreductase (EC 1.1.1.1, 1.1.1.71), no gene assigned.
- NAD + Reduced rubredoxin ⇌ NADH + H+ + Oxidized rubredoxin in the cytosol. Rubredoxin:NAD+ oxidoreductase (EC 1.18.1.1, 1.18.1.4), no gene assigned.

Subsystem: Fatty Acid Degradation